# Biotin metabolism - Bacteroides stercoris
KEGG pathway bste00780
Organism: Bacteroides stercoris (Prokaryotes > Bacteria > Bacteroidota > Bacteroides)
The steps and any description are KEGG's general ones. This genome's genes are matched to them by orthology.
Class: Metabolism > Metabolism of cofactors and vitamins

Pimeloyl-ACP biosynthesis, BioC-BioH pathway, malonyl-ACP => pimeloyl-ACP (module M00572, partly present):
1) Malonyl-[acyl-carrier protein] => Malonyl-[acp] methyl ester. S-Adenosyl-L-methionine + Malonyl-[acyl-carrier protein] <=> S-Adenosyl-L-homocysteine + Malonyl-[acp] methyl ester (R09543, EC 2.1.1.197). Catalysed by malonyl-CoA O-methyltransferase: bioC (K6V31_03950).
2) Malonyl-[acp] methyl ester => 3-Ketoglutaryl-[acp] methyl ester. Malonyl-[acp] methyl ester + Malonyl-[acyl-carrier protein] <=> 3-Ketoglutaryl-[acp] methyl ester + CO2 + Acyl-carrier protein (R10115, EC 2.3.1.179). Catalysed by 3-oxoacyl-[acyl-carrier-protein] synthase II: fabF (K6V31_11270).
3) 3-Ketoglutaryl-[acp] methyl ester => 3-Hydroxyglutaryl-[acp] methyl ester. 3-Ketoglutaryl-[acp] methyl ester + NADPH + H+ <=> 3-Hydroxyglutaryl-[acp] methyl ester + NADP+ (R10116, EC 1.1.1.100). Catalysed by 3-oxoacyl-[acyl-carrier protein] reductase: fabG (K6V31_09070).
4) 3-Hydroxyglutaryl-[acp] methyl ester => Enoylglutaryl-[acp] methyl ester. Reaction R10117. No gene is listed for this step.
5) Enoylglutaryl-[acp] methyl ester => Glutaryl-[acp] methyl ester. Enoylglutaryl-[acp] methyl ester + NADPH + H+ <=> Glutaryl-[acp] methyl ester + NADP+ (R10118, EC 1.3.1.10). Catalysed by enoyl-[acyl-carrier protein] reductase I: K6V31_07905.
6) Glutaryl-[acp] methyl ester => 3-Ketopimeloyl-[acp] methyl ester. Glutaryl-[acp] methyl ester + Malonyl-[acyl-carrier protein] <=> 3-Ketopimeloyl-[acp] methyl ester + CO2 + Acyl-carrier protein (R10119, EC 2.3.1.179). Catalysed by 3-oxoacyl-[acyl-carrier-protein] synthase II: fabF.
7) 3-Ketopimeloyl-[acp] methyl ester => 3-Hydroxypimeloyl-[acp] methyl ester. 3-Ketopimeloyl-[acp] methyl ester + NADPH + H+ <=> 3-Hydroxypimeloyl-[acp] methyl ester + NADP+ (R10120, EC 1.1.1.100). Catalysed by 3-oxoacyl-[acyl-carrier protein] reductase: fabG.
8) 3-Hydroxypimeloyl-[acp] methyl ester => Enoylpimeloyl-[acp] methyl ester. Reaction R10121. No gene is listed for this step.
9) Enoylpimeloyl-[acp] methyl ester => Pimeloyl-[acyl-carrier protein] methyl ester. Enoylpimeloyl-[acp] methyl ester + NADPH + H+ <=> Pimeloyl-[acyl-carrier protein] methyl ester + NADP+ (R10122, EC 1.3.1.10). Catalysed by enoyl-[acyl-carrier protein] reductase I: K6V31_07905.
10) Pimeloyl-[acyl-carrier protein] methyl ester => Pimeloyl-[acyl-carrier protein]. Pimeloyl-[acyl-carrier protein] methyl ester + H2O <=> Pimeloyl-[acyl-carrier protein] + Methanol (R09725, EC 3.1.1.85). Catalysed by pimeloyl-[acyl-carrier protein] methyl ester esterase: K6V31_03945.

Biotin biosynthesis, pimeloyl-ACP/CoA => biotin (module M00123, partly present):
1) Pimeloyl-[acyl-carrier protein] => 8-Amino-7-oxononanoate. Pimeloyl-[acyl-carrier protein] + L-Alanine <=> 8-Amino-7-oxononanoate + Acyl-carrier protein + CO2 (R10124, EC 2.3.1.47). Catalysed by 8-amino-7-oxononanoate synthase: K6V31_03940.
2) New starting compound: Pimeloyl-CoA => 8-Amino-7-oxononanoate. Pimeloyl-CoA + L-Alanine <=> 8-Amino-7-oxononanoate + CoA + CO2 (R03210, EC 2.3.1.47). Catalysed by 8-amino-7-oxononanoate synthase: K6V31_03940.
3) 8-Amino-7-oxononanoate => 7,8-Diaminononanoate. S-Adenosyl-L-methionine + 8-Amino-7-oxononanoate <=> S-Adenosyl-4-methylthio-2-oxobutanoate + 7,8-Diaminononanoate (R03231, EC 2.6.1.62). Catalysed by adenosylmethionine---8-amino-7-oxononanoate aminotransferase: bioA (K6V31_03935).
4) 7,8-Diaminononanoate => Dethiobiotin. ATP + 7,8-Diaminononanoate + CO2 <=> ADP + Orthophosphate + Dethiobiotin (R03182, EC 6.3.3.3). Catalysed by dethiobiotin synthetase: bioD (K6V31_03955).
5) Dethiobiotin => Biotin. Reaction R01078. No gene is listed for this step.

Further reactions:
* 8-Amino-7-(carboxyamino)nonanoate => Dethiobiotin. 8-Amino-7-(carboxyamino)nonanoate + ATP <=> Dethiobiotin + ADP + Orthophosphate (R12934, EC 6.3.3.3). Catalysed by dethiobiotin synthetase: bioD.
* Biotin => Biotinyl-5'-AMP. ATP + Biotin <=> Diphosphate + Biotinyl-5'-AMP (R01074, EC 6.3.4.15). Catalysed by BirA family transcriptional regulator, biotin operon repressor / biotin---[acetyl-CoA-carboxylase] ligase: K6V31_08600.
* Biotinyl-5'-AMP => Holo-[carboxylase]. Biotinyl-5'-AMP + Apo-[carboxylase] <=> AMP + Holo-[carboxylase] (R05145, EC 6.3.4.15). Catalysed by BirA family transcriptional regulator, biotin operon repressor / biotin---[acetyl-CoA-carboxylase] ligase: K6V31_08600.

Other genes on the map:
* K6V31_03150: aminotransferase class I/II-fold pyridoxal phosphate-dependent enzyme [K00654; EC 2.3.1.50]
